# Cell cycle organisation > mitosis and meiosis > sister chromatid separation > cohesin loading

Organism: Utricularia gibba
Source: MapMan bin assignment (PLAZA 5.0)

Cell cycle organisation > mitosis and meiosis > sister chromatid separation > cohesin loading > SCC2-SCC4 adherin complex (2):
- unitig_8.g3682
- unitig_21.g20949

Identifier: 13.3.4.2
Parent bin: Cell cycle organisation > mitosis and meiosis > sister chromatid separation
Child terms with annotated genes: Cell cycle organisation > mitosis and meiosis > sister chromatid separation > cohesin loading > SCC2-SCC4 adherin complex (2)
